Retinol metabolism in Takifugu flavidus

Class: Cofactor metabolism. Proteins placed by automatic annotation (unreviewed entries).

Member: NADP-retinol dehydrogenase (EC 1.1.1.300). Genes: D4764_17G0006630 (A0A5C6NZA6)
  all-trans-retinol + NADP(+) = all-trans-retinal + NADPH + H(+) [RHEA:25033]
